One subsystem of KBase model GCF_000214725.1, a genome-scale metabolic model of Methanobacterium paludis: 10 reactions and 10 genes.
The model file names no subsystems; reactions are grouped by the subsystem or pathway that their identifiers have in BiGG, VMH, KEGG or MetaCyc, so a group may be only a fragment of its pathway.

reaction | equation | compartment | EC | gene rule | PMID
5-Amino-2-oxopentanoate:2-oxoglutarate aminotransferase | 2-Oxoglutarate + L-histidinol-phosphate ⇌ L-Glutamate + imidazole acetol-phosphate | cytosol | 2.6.1.9 | MSWAN_RS08750 and hisC | -
1-(5-phospho-D-ribosyl)-ATP:diphosphate phospho-alpha-D-ribosyl-transferase | ATP + PRPP → PPi + H+ + Phosphoribosyl-ATP | cytosol | 2.4.2.17 | hisG and hisG | -
Phosphoribosyl-ATP pyrophosphohydrolase | H2O + Phosphoribosyl-ATP → PPi + 2 H+ + Phosphoribosyl-AMP | cytosol | 3.6.1.31 | hisI and hisE | -
1-(5-phospho-D-ribosyl)-AMP 1,6-hydrolase | H2O + Phosphoribosyl-AMP ⇌ phosphoribosylformiminoaicar-phosphate | cytosol | 3.5.4.19 | hisI and hisE | -
N-(5'-Phospho-D-ribosylformimino)-5-amino-1- (5''-phospho-D-ribosyl)-4-imidazolecarboxamide ketol-isomerase | H+ + phosphoribosylformiminoaicar-phosphate ⇌ phosphoribulosylformimino-AICAR-phosphate | cytosol | 5.3.1.16 | hisA | -
Imidazole-glycerol-3-phosphate synthase | L-Glutamine + phosphoribulosylformimino-AICAR-phosphate → L-Glutamate + 2 H+ + D-erythro-imidazol-glycerol-phosphate + AICAR | cytosol | 2.4.2.-, 4.1.3.-, 4.3.2.10 | hisF and hisH | -
D-erythro-1-(Imidazol-4-yl)glycerol 3-phosphate hydro-lyase | D-erythro-imidazol-glycerol-phosphate → H2O + imidazole acetol-phosphate | cytosol | 4.2.1.19 | hisB | -
L-Histidinol-phosphate phosphohydrolase | H2O + L-histidinol-phosphate → Phosphate + L-Histidinol | cytosol | 3.1.3.15 | - | -
L-Histidinol:NAD+ oxidoreductase | NAD + L-Histidinol ⇌ NADH + H+ + L-Histidinal | cytosol | 1.1.1.23 | hisD | -
L-Histidinal:NAD+ oxidoreductase | H2O + NAD + L-Histidinal → NADH + 2 H+ + L-Histidine | cytosol | 1.1.1.23 | hisD | -

Subsystem: Histidine metabolism